Ascorbate and aldarate metabolism in Leishmania donovani
Subsystem of Path2Models BMID000000142254, a genome-scale metabolic model of Leishmania donovani. It holds 1 reaction and 1 gene.
The model assigns no subsystems; reactions are grouped by the KEGG pathway of their KEGG reaction, so a group may be only a fragment of its pathway. Arrows are two-way because the pipeline did not curate directions.

reaction | equation | compartment | EC | gene rule | PMID
MNXR10312_i: L-ascorbate:hydrogen-peroxide oxidoreductase | 2 H2O + L-dehydroascorbate ⇌ ascorbate + hydrogen peroxide | intracellular | 1.11.1.11, 1.11.1.7 | LDBPK_340070 | -